EMBL GEMs Kitasatospora setae KM 6054: Fatty acid activation
Organism: Kitasatospora setae KM 6054
6 reactions and 7 genes.
The model file names no subsystems; reactions are grouped by the subsystem or pathway that their identifiers have in BiGG, VMH, KEGG or MetaCyc, so a group may be only a fragment of its pathway.

- ATP + CoA + Hexadecanoate (n-C16:0) → AMP + Palmitoyl-CoA (n-C16:0CoA) + Diphosphate in the cytosol. Fatty acid  CoA ligase  hexadecanoate (EC 6.2.1.3), encoded by WP_014133852.1 or WP_014138875.1 or WP_014139607.1 or WP_014140282.1 or WP_014140387.1 or WP_041293887.1 or WP_051055423.1.
- ATP + CoA + Hexadecenoate (n-C16:1) → AMP + Hexadecenoyl-CoA (n-C16:1CoA) + Diphosphate in the cytosol. Fatty acid  CoA ligase  hexadecenoate, encoded by WP_014133852.1 or WP_014138875.1 or WP_014139607.1 or WP_014140282.1 or WP_014140387.1.
- ATP + CoA + Octadecanoate (n-C18:0) → AMP + Diphosphate + Stearoyl-CoA (n-C18:0CoA) in the cytosol. Fatty acid  CoA ligase  octadecanoate (EC 6.2.1.3), encoded by WP_014138875.1 or WP_014139607.1.
- ATP + CoA + Octadecenoate (n-C18:1) → AMP + Octadecenoyl-CoA (n-C18:1CoA) + Diphosphate in the cytosol. Fatty acid  CoA ligase  octadecenoate, encoded by WP_014133852.1 or WP_014138875.1 or WP_014139607.1 or WP_014140282.1 or WP_014140387.1.
- ATP + CoA + Arachidic acid → AMP + Diphosphate + Arachidyl coenzyme A in the cytosol. Fatty-acid--CoA ligase, encoded by WP_014138875.1 or WP_014139607.1.
- ATP + CoA + Octanoate (n-C8:0) → AMP + Octanoyl-CoA (n-C8:0CoA) + Diphosphate in the cytosol. Fatty-acid--CoA ligase (octanoate) (EC 6.2.1.3), encoded by WP_014138875.1 or WP_014139607.1.